Methionine Metabolism in Geobacter pickeringii G13
Subsystem of EMBL GEMs Geobacter pickeringii G13, a genome-scale metabolic model of Geobacter pickeringii G13. It holds 13 reactions and 15 genes.
The model file names no subsystems; reactions are grouped by the subsystem or pathway that their identifiers have in BiGG, VMH, KEGG or MetaCyc, so a group may be only a fragment of its pathway.

reaction | equation | compartment | EC | gene rule | PMID
AHCi: Adenosylhomocysteinase | S-Adenosyl-L-homocysteine + H2O <=> Adenosine + L-Homocysteine | cytosol | 3.3.1.1 | WP_039741393.1 | -
METS: Methionine synthase | 5-Methyltetrahydrofolate + L-Homocysteine => H+ + L-Methionine + 5,6,7,8-Tetrahydrofolate | cytosol | 2.1.1.13 | WP_039740363.1 or WP_052263415.1 | -
METAT: Methionine adenosyltransferase | ATP + H2O + L-Methionine => S-Adenosyl-L-methionine + Phosphate + Diphosphate | cytosol | 2.5.1.6 | WP_039739762.1 or WP_039741384.1 or WP_039743619.1 | -
METOX1s: Methionine oxidation (spontaneous) | Hydrogen peroxide + L-Methionine => H2O + L-Methionine Sulfoxide | cytosol | - | none (spontaneous) | -
METSOXR1: L-methionine-S-oxide reductase | L-Methionine Sulfoxide + Reduced thioredoxin => H2O + L-Methionine + Oxidized thioredoxin | cytosol | 1.8.4.14 | WP_039740073.1 or WP_039743365.1 | -
METOX2s: Methionine oxidation 2 (spontaneous) | Hydrogen peroxide + L-Methionine => H2O + L-methionine-R-sulfoxide | cytosol | - | none (spontaneous) | -
METSOXR2: L-methionine-R-sulfoxide reductase | L-methionine-R-sulfoxide + Reduced thioredoxin => H2O + L-Methionine + Oxidized thioredoxin | cytosol | 1.8.4.14 | WP_039743365.1 | -
HSERTA: Homoserine O trans acetylase | Acetyl-CoA + L-Homoserine <=> Coenzyme A + O Acetyl L homoserine | cytosol | 2.3.1.31 | WP_039739794.1 or WP_039743380.1 | -
AHSERL2: O acetylhomoserine  thiol  lyase | Hydrogen sulfide + O Acetyl L homoserine => Acetate + H+ + L-Homocysteine | cytosol | 2.5.1.49 | WP_039739794.1 or WP_039740959.1 or WP_039741304.1 | -
HSST: Homoserine O-succinyltransferase | L-Homoserine + Succinyl-CoA => Coenzyme A + O-Succinyl-L-homoserine | cytosol | 2.3.1.46 | - | -
SHSL1: O-succinylhomoserine lyase (L-cysteine) | L-Cysteine + O-Succinyl-L-homoserine => L-Cystathionine + H+ + Succinate | cytosol | 2.5.1.48 | WP_039739794.1 | -
CYSTL: Cystathionine b-lyase | L-Cystathionine + H2O => L-Homocysteine + Ammonium + Pyruvate | cytosol | 4.4.1.8 | WP_039741823.1 or WP_039743549.1 or WP_039743552.1 | -
SHSL2r: O-succinylhomoserine lyase (H2S) | Hydrogen sulfide + O-Succinyl-L-homoserine => H+ + L-Homocysteine + Succinate | cytosol | 2.5.1.48 | WP_039739794.1 | -